Metabolic network bigg_iYL1228 of Klebsiella pneumoniae subsp. pneumoniae (strain ATCC 700721 / MGH 78578): one group of reactions.

- Nitrite Reductase (NADH) (NTRIR2x): nitrite + 3 NADH + 5 H(+) => 3 NAD(+) + NH4(+) + 2 H2O [cytoplasm]. Genes: KPN_03752 and KPN_03753
- Uricase (URIC): urate + O2 + 2 H2O => CO2 + H2O2 + allantoin [cytoplasm]. Genes: KPN_01665 and KPN_01666 and KPN_01788 and KPN78578_16330
- GMP reductase (GMPR): GMP + NADPH + 2 H(+) => IMP + NADP(+) + NH4(+) [cytoplasm]. Genes: KPN78578_01060
- NADH:flavorubredoxin oxidoreductase (NHFRBO): 2 nitric oxide + NADH + H(+) => NAD(+) + nitrous oxide + H2O [cytoplasm]. Genes: KPN78578_29850 and KPN78578_29860

Group: Oxidoreductases: acting on other nitrogenous compounds as donors (EC 1.7)
